Peptidoglycan biosynthesis in Paenibacillus selenitireducens

Class: Cell wall biogenesis. Proteins placed by automatic annotation (unreviewed entries).

Member: D-alanine--D-alanine ligase (EC 6.3.2.4). Genes: ddl (BVG16_28005, A0A1T2X170), ddl (BVG16_26495, A0A1T2X278), ddl (BVG16_19560, A0A1T2X6N9)
  2 D-alanine + ATP = D-alanyl-D-alanine + ADP + phosphate + H(+) [RHEA:11224]
Member: UDP-N-acetylmuramate dehydrogenase (EC 1.3.1.98). Genes: murB (BVG16_11360, A0A1T2XFY8)
  UDP-N-acetyl-alpha-D-muramate + NADP(+) = UDP-N-acetyl-3-O-(1-carboxyvinyl)-alpha-D-glucosamine + NADPH + H(+) [RHEA:12248]
Member: glutamate racemase (EC 5.1.1.3). Genes: murI (BVG16_28290, A0A1T2X0X6), murI (BVG16_01760, A0A1T2XMJ1)
  L-glutamate = D-glutamate [RHEA:12813]
Member: UDP-N-acetylmuramoyl-L-alanine--D-glutamate ligase (EC 6.3.2.9). Genes: murD (BVG16_11345, A0A1T2XEZ7)
  UDP-N-acetyl-alpha-D-muramoyl-L-alanine + D-glutamate + ATP = UDP-N-acetyl-alpha-D-muramoyl-L-alanyl-D-glutamate + ADP + phosphate + H(+) [RHEA:16429]
Member: UDP-N-acetylglucosamine 1-carboxyvinyltransferase (EC 2.5.1.7). Genes: murA (BVG16_28420, A0A1T2X175), murA (BVG16_20435, A0A1T2X738), murA (BVG16_11365, A0A1T2XEZ3)
  phosphoenolpyruvate + UDP-N-acetyl-alpha-D-glucosamine = UDP-N-acetyl-3-O-(1-carboxyvinyl)-alpha-D-glucosamine + phosphate [RHEA:18681]
Member: UDP-N-acetylmuramate--L-alanine ligase (EC 6.3.2.8). Genes: murC (BVG16_06280, A0A1T2XKE5)
  UDP-N-acetyl-alpha-D-muramate + L-alanine + ATP = UDP-N-acetyl-alpha-D-muramoyl-L-alanine + ADP + phosphate + H(+) [RHEA:23372]
Member: UDP-N-acetylmuramoyl-L-alanyl-D-glutamate--2,6-diaminopimelate ligase (EC 6.3.2.13). Genes: murE (BVG16_11330, A0A1T2XF00)
  UDP-N-acetyl-alpha-D-muramoyl-L-alanyl-D-glutamate + meso-2,6-diaminopimelate + ATP = UDP-N-acetyl-alpha-D-muramoyl-L-alanyl-gamma-D-glutamyl-meso-2,6-diaminopimelate + ADP + phosphate + H(+) [RHEA:23676]
Member: UDP-N-acetylmuramoyl-tripeptide--D-alanyl-D-alanine ligase (EC 6.3.2.10). Genes: murF (BVG16_11335, A0A1T2XF78), murF (BVG16_12380, A0A1T2XFQ7)
  D-alanyl-D-alanine + UDP-N-acetyl-alpha-D-muramoyl-L-alanyl-gamma-D-glutamyl-meso-2,6-diaminopimelate + ATP = UDP-N-acetyl-alpha-D-muramoyl-L-alanyl-gamma-D-glutamyl-meso-2,6-diaminopimeloyl-D-alanyl-D-alanine + ADP + phosphate + H(+) [RHEA:28374]
Member: phospho-N-acetylmuramoyl-pentapeptide-transferase (EC 2.7.8.13). Genes: mraY (BVG16_11340, A0A1T2XFS2), mraY (BVG16_01175, A0A1T2XM81)
  UDP-N-acetyl-alpha-D-muramoyl-L-alanyl-gamma-D-glutamyl-meso-2,6-diaminopimeloyl-D-alanyl-D-alanine + di-trans,octa-cis-undecaprenyl phosphate = di-trans,octa-cis-undecaprenyl diphospho-N-acetyl-alpha-D-muramoyl-L-alanyl-D-glutamyl-meso-2,6-diaminopimeloyl-D-alanyl-D-alanine + UMP [RHEA:28386]
Member: undecaprenyldiphospho-muramoylpentapeptide beta-N-acetylglucosaminyltransferase (EC 2.4.1.227). Genes: murG (BVG16_13310, A0A1T2XC15), murG (BVG16_11355, A0A1T2XFK6)
  di-trans,octa-cis-undecaprenyl diphospho-N-acetyl-alpha-D-muramoyl-L-alanyl-D-glutamyl-meso-2,6-diaminopimeloyl-D-alanyl-D-alanine + UDP-N-acetyl-alpha-D-glucosamine = di-trans,octa-cis-undecaprenyl diphospho-[N-acetyl-alpha-D-glucosaminyl-(1->4)]-N-acetyl-alpha-D-muramoyl-L-alanyl-D-glutamyl-meso-2,6-diaminopimeloyl-D-alanyl-D-alanine + UDP + H(+) [RHEA:31227]
Other members. Genes: BVG16_28060 (A0A1T2X0N9), BVG16_21805 (A0A1T2X5T7), BVG16_16965 (A0A1T2XAS3), BVG16_11635 (A0A1T2XF45), BVG16_02060 (A0A1T2XMR3), BVG16_03455 (A0A1T2XNC7), amj (BVG16_02875, A0A1T2XNG1)
